Organism: Leifsonia soli. Proteins placed by automatic annotation (unreviewed entries).

Other members. Genes: BJ963_000130 (A0A852SV19)

Pathway: dTDP-L-rhamnose biosynthesis (carbohydrate biosynthesis) in Leifsonia soli.
